A KEGG organism pathway
Organism: Bartonella machadoae (Prokaryotes > Bacteria > Alphaproteobacteria > Bartonella)
Genes are placed on KEGG's reference pathway by orthology. The organism may not use every step.

Reactions
* UDP-N-acetyl-alpha-D-glucosamine => UDP-N-acetyl-3-(1-carboxyvinyl)-D-glucosamine. Phosphoenolpyruvate + UDP-N-acetyl-alpha-D-glucosamine <=> UDP-N-acetyl-3-(1-carboxyvinyl)-D-glucosamine + Orthophosphate (R00660, EC 2.5.1.7). Catalysed by UDP-N-acetylglucosamine 1-carboxyvinyltransferase: murA (LNM86_10060).
* UDP-N-acetyl-3-(1-carboxyvinyl)-D-glucosamine => UDP-N-acetylmuramate. UDP-N-acetylmuramate + NAD+ <=> UDP-N-acetyl-3-(1-carboxyvinyl)-D-glucosamine + NADH + H+ (R03191, EC 1.3.1.98). Catalysed by UDP-N-acetylmuramate dehydrogenase: murB (LNM86_08525).
* UDP-N-acetylmuramate => UDP-N-acetylmuramoyl-L-alanine. ATP + UDP-N-acetylmuramate + L-Alanine <=> ADP + Orthophosphate + UDP-N-acetylmuramoyl-L-alanine (R03193, EC 6.3.2.8). Catalysed by UDP-N-acetylmuramate--alanine ligase: murC (LNM86_08530).
* UDP-N-acetylmuramoyl-L-alanine => UDP-N-acetylmuramoyl-L-alanyl-D-glutamate. ATP + UDP-N-acetylmuramoyl-L-alanine + D-Glutamate <=> ADP + Orthophosphate + UDP-N-acetylmuramoyl-L-alanyl-D-glutamate (R02783, EC 6.3.2.9). Catalysed by UDP-N-acetylmuramoylalanine--D-glutamate ligase: murD (LNM86_08545).
* UDP-N-acetylmuramoyl-L-alanyl-gamma-D-glutamyl-L-lysine + D-Alanyl-D-alanine => UDPMurNAc(oyl-L-Ala-D-gamma-Glu-L-Lys-D-Ala-D-Ala). ATP + UDP-N-acetylmuramoyl-L-alanyl-gamma-D-glutamyl-L-lysine + D-Alanyl-D-alanine <=> ADP + Orthophosphate + UDPMurNAc(oyl-L-Ala-D-gamma-Glu-L-Lys-D-Ala-D-Ala) (R04573, EC 6.3.2.10). Catalysed by UDP-N-acetylmuramoyl-tripeptide--D-alanyl-D-alanine ligase: murF (LNM86_08555).
* UDPMurNAc(oyl-L-Ala-D-gamma-Glu-L-Lys-D-Ala-D-Ala) + di-trans,poly-cis-Undecaprenyl phosphate => MurAc(oyl-L-Ala-D-gamma-Glu-L-Lys-D-Ala-D-Ala)-diphospho-undecaprenol. UDPMurNAc(oyl-L-Ala-D-gamma-Glu-L-Lys-D-Ala-D-Ala) + di-trans,poly-cis-Undecaprenyl phosphate <=> UMP + MurAc(oyl-L-Ala-D-gamma-Glu-L-Lys-D-Ala-D-Ala)-diphospho-undecaprenol (R05629, EC 2.7.8.13). Catalysed by phospho-N-acetylmuramoyl-pentapeptide-transferase: mraY (LNM86_08550).
* MurAc(oyl-L-Ala-D-gamma-Glu-L-Lys-D-Ala-D-Ala)-diphospho-undecaprenol => Undecaprenyl-diphospho-N-acetylmuramoyl-(N-acetylglucosamine)-L-alanyl-gamma-D-glutamyl-L-lysyl-D-alanyl-D-alanine. MurAc(oyl-L-Ala-D-gamma-Glu-L-Lys-D-Ala-D-Ala)-diphospho-undecaprenol + UDP-N-acetyl-alpha-D-glucosamine <=> Undecaprenyl-diphospho-N-acetylmuramoyl-(N-acetylglucosamine)-L-alanyl-gamma-D-glutamyl-L-lysyl-D-alanyl-D-alanine + UDP (R05662, EC 2.4.1.227). Catalysed by UDP-N-acetylglucosamine--N-acetylmuramyl-(pentapeptide) pyrophosphoryl-undecaprenol N-acetylglucosamine transferase: murG (LNM86_08535).
* UDP-N-acetylmuramoyl-L-alanyl-D-glutamate => UDP-N-acetylmuramoyl-L-alanyl-gamma-D-glutamyl-meso-2,6-diaminopimelate. ATP + UDP-N-acetylmuramoyl-L-alanyl-D-glutamate + meso-2,6-Diaminoheptanedioate <=> ADP + Orthophosphate + UDP-N-acetylmuramoyl-L-alanyl-gamma-D-glutamyl-meso-2,6-diaminopimelate (R02788, EC 6.3.2.13). Catalysed by UDP-N-acetylmuramoyl-L-alanyl-D-glutamate--2,6-diaminopimelate ligase: LNM86_08560.
* UDP-N-acetylmuramoyl-L-alanyl-gamma-D-glutamyl-meso-2,6-diaminopimelate + D-Alanyl-D-alanine => UDP-N-acetylmuramoyl-L-alanyl-D-glutamyl-6-carboxy-L-lysyl-D-alanyl-D-alanine. ATP + UDP-N-acetylmuramoyl-L-alanyl-gamma-D-glutamyl-meso-2,6-diaminopimelate + D-Alanyl-D-alanine <=> ADP + Orthophosphate + UDP-N-acetylmuramoyl-L-alanyl-D-glutamyl-6-carboxy-L-lysyl-D-alanyl-D-alanine (R04617, EC 6.3.2.10). Catalysed by UDP-N-acetylmuramoyl-tripeptide--D-alanyl-D-alanine ligase: murF.
* UDP-N-acetylmuramoyl-L-alanyl-D-glutamyl-6-carboxy-L-lysyl-D-alanyl-D-alanine + di-trans,poly-cis-Undecaprenyl phosphate => Undecaprenyl-diphospho-N-acetylmuramoyl-L-alanyl-D-glutamyl-meso-2,6-diaminopimeloyl-D-alanyl-D-alanine. UDP-N-acetylmuramoyl-L-alanyl-D-glutamyl-6-carboxy-L-lysyl-D-alanyl-D-alanine + di-trans,poly-cis-Undecaprenyl phosphate <=> UMP + Undecaprenyl-diphospho-N-acetylmuramoyl-L-alanyl-D-glutamyl-meso-2,6-diaminopimeloyl-D-alanyl-D-alanine (R05630, EC 2.7.8.13). Catalysed by phospho-N-acetylmuramoyl-pentapeptide-transferase: mraY.
* Undecaprenyl-diphospho-N-acetylmuramoyl-L-alanyl-D-glutamyl-meso-2,6-diaminopimeloyl-D-alanyl-D-alanine => Undecaprenyl-diphospho-N-acetylmuramoyl-(N-acetylglucosamine)-L-alanyl-D-glutamyl-meso-2,6-diaminopimeloyl-D-alanyl-D-alanine. Undecaprenyl-diphospho-N-acetylmuramoyl-L-alanyl-D-glutamyl-meso-2,6-diaminopimeloyl-D-alanyl-D-alanine + UDP-N-acetyl-alpha-D-glucosamine <=> Undecaprenyl-diphospho-N-acetylmuramoyl-(N-acetylglucosamine)-L-alanyl-D-glutamyl-meso-2,6-diaminopimeloyl-D-alanyl-D-alanine + UDP (R05032, EC 2.4.1.227). Catalysed by UDP-N-acetylglucosamine--N-acetylmuramyl-(pentapeptide) pyrophosphoryl-undecaprenol N-acetylglucosamine transferase: murG.
* UDP-N-acetyl-3-(1-carboxyvinyl)-D-glucosamine => UDP-N-acetylmuramate. UDP-N-acetylmuramate + NADP+ <=> UDP-N-acetyl-3-(1-carboxyvinyl)-D-glucosamine + NADPH + H+ (R03192, EC 1.3.1.98). Catalysed by UDP-N-acetylmuramate dehydrogenase: murB.
* D-Alanine <=> D-Alanyl-D-alanine. ATP + 2 D-Alanine <=> ADP + Orthophosphate + D-Alanyl-D-alanine (R01150, EC 6.3.2.4). Catalysed by D-alanine-D-alanine ligase: LNM86_08520.

Other genes on the map
* LNM86_03375: PBP1A family penicillin-binding protein [K05366; EC 2.4.99.28, 3.4.16.4]
* LNM86_07065: penicillin-binding protein 1A [K05366; EC 2.4.99.28, 3.4.16.4]
* LNM86_08540: putative lipid II flippase FtsW [K03588; EC 2.4.99.28]
* LNM86_08565: penicillin-binding protein 2 [K03587; EC 3.4.16.4]
* LNM86_02330: D-alanyl-D-alanine carboxypeptidase [K07258; EC 3.4.16.4]
* LNM86_06920: D-alanyl-D-alanine carboxypeptidase [K07258; EC 3.4.16.4]

Name of this pathway: Peptidoglycan biosynthesis - Bartonella machadoae
KEGG pathway bmac00550
Class: Metabolism > Glycan biosynthesis and metabolism
